Organism: Pararhizobium T808, genome GCF_029277445.1 (Alphaproteobacteria); 10 of 12 orthologous groups of one pathway present.

- CpaA, Flp/Tad pilus assembly peptidase CpaA/TadV (COG4960): PYR65_RS00055 (WP_276121129.1, 170 aa)
- CpaB, Flp/Tad pilus assembly protein CpaB/RcpC (COG3745): PYR65_RS00050 (WP_276119423.1, 269 aa)
- CpaC, Flp/Tad pilus assembly secretin CpaC/RcpA (COG4964): PYR65_RS00045 (WP_276119422.1, 506 aa), PYR65_RS00065 (WP_276119425.1, 141 aa)
- CpaE, Flp/Tad pilus assembly ATPase CpaE/TadZ, contains N-terminal REC/TadZ_N domain (COG4963): PYR65_RS00035 (WP_276119421.1, 429 aa)
- CpaF, Flp/Tad pilus assembly ATPase CpaF/TadA (COG4962): PYR65_RS00030 (WP_060638006.1, 491 aa), PYR65_RS29105 (WP_276122370.1, 323 aa)
- Flp, Flp/Tad pilus pilin protein Flp (COG3847): PYR65_RS00060 (WP_276119424.1, 58 aa), PYR65_RS07035 (WP_276120448.1, 57 aa)
- TadB, Flp/Tad pilus assembly platform protein TadB (COG4965): PYR65_RS00025 (WP_060638007.1, 336 aa)
- TadC, Flp/Tad pilus assembly platform protein TadC (COG2064): PYR65_RS00020 (WP_276119420.1, 324 aa)
- TadD, Flp/Tad pilus assembly pilotin TadD, contains TPR repeats (COG5010): PYR65_RS00015 (WP_276119419.1, 273 aa), PYR65_RS03865 (WP_276119966.1, 518 aa), PYR65_RS08850 (WP_276121009.1, 176 aa), PYR65_RS24195 (WP_276121289.1, 265 aa)
- TadE, Flp/Tad pilus assembly protein TadE/TadG (TadG includes C-terminal von Willebrand factor A (vWFA) domain) (COG4961): PYR65_RS00070 (WP_276119426.1, 206 aa), PYR65_RS00075 (WP_276121130.1, 199 aa), PYR65_RS05490 (WP_276120226.1, 329 aa), PYR65_RS09465 (WP_276121016.1, 453 aa), PYR65_RS12045 (WP_060640811.1, 140 aa)
Not found in this genome: RcpB (COG6008), TadF (COG6007)

Pathway or system: Flp/Tad pili.
